A KEGG organism pathway
Organism: Chroococcidiopsis thermalis (Prokaryotes > Bacteria > Cyanobacteriota > Chroococcidiopsis)
The steps and any description are KEGG's general ones. This genome's genes are matched to them by orthology.

Reactions:
* 2,5-Dichloro-carboxymethylenebut-2-en-4-olide => 2,5-Dichloro-4-oxohex-2-enedioate. 2,5-Dichloro-carboxymethylenebut-2-en-4-olide + H2O <=> 2,5-Dichloro-4-oxohex-2-enedioate (R06835, EC 3.1.1.45). Catalysed by carboxymethylenebutenolidase: Chro_3914, Chro_1808, Chro_5363.
* Chloroacetic acid => Glycolate. Chloroacetic acid + H2O <=> Glycolate + Hydrochloric acid (R05287, EC 3.8.1.2). Catalysed by 2-haloacid dehalogenase: Chro_2820.
* cis-2-Chloro-4-carboxymethylenebut-2-en-1,4-olide => 2-Chloromaleylacetate. cis-2-Chloro-4-carboxymethylenebut-2-en-1,4-olide + H2O <=> 2-Chloromaleylacetate (R05511, EC 3.1.1.45). Catalysed by carboxymethylenebutenolidase: Chro_3914, Chro_1808, Chro_5363.
* trans-4-Carboxymethylenebut-2-en-4-olide => 2-Maleylacetate. trans-4-Carboxymethylenebut-2-en-4-olide + H2O <=> 2-Maleylacetate (R06838, EC 3.1.1.45). Catalysed by carboxymethylenebutenolidase: Chro_3914, Chro_1808, Chro_5363.
* cis-4-Carboxymethylenebut-2-en-4-olide => 2-Maleylacetate. cis-4-Carboxymethylenebut-2-en-4-olide + H2O <=> 2-Maleylacetate (R03893, EC 3.1.1.45). Catalysed by carboxymethylenebutenolidase: Chro_3914, Chro_1808, Chro_5363.
* Protoanemonin => cis-Acetylacrylate. Protoanemonin + H2O <=> cis-Acetylacrylate (R05510, EC 3.1.1.45). Catalysed by carboxymethylenebutenolidase: Chro_3914, Chro_1808, Chro_5363.
* 2,3,5-Trichlorodienelactone => 2,3,5-Trichloromaleylacetate. 2,3,5-Trichlorodienelactone + H2O <=> 2,3,5-Trichloromaleylacetate (R09136, EC 3.1.1.45). Catalysed by carboxymethylenebutenolidase: Chro_3914, Chro_1808, Chro_5363.

This pathway is Chlorocyclohexane and chlorobenzene degradation - Chroococcidiopsis thermalis.
KEGG pathway cthe00361
Class: Metabolism > Xenobiotics biodegradation and metabolism
